# LOC103338627 targets

Organism: Prunus mume
Source: PlantRegMap
Method: promoter scan with the factor's binding motif, no further support

Genes with the motif in their promoter (516):
LOC103329185, LOC103342666, LOC103334220, LOC103327250, LOC103334636, LOC103323920, LOC103329935, LOC103334996, LOC103333030, LOC103320456, LOC103318548, LOC103319576, LOC103342816, LOC103341033, LOC103323163, LOC103318585, LOC103340526, LOC103341549, LOC103328609, LOC103334436, LOC103332840, LOC103334807, LOC103340711, LOC103319004, LOC103327298,
LOC103328121, LOC103331561, LOC103330772, LOC103320468, LOC103330078, LOC103322226, LOC103325734, LOC103331405, LOC103342877, LOC103321657, LOC103342230, LOC103319006, LOC103329544, LOC103336711, LOC103332475, LOC103323236, LOC103341765, LOC103322899, LOC103343915, LOC103342439, LOC103342449, LOC103327647, LOC103344567, LOC103323002, LOC103318978,
LOC103331552, LOC103327601, LOC103328384, LOC103318670, LOC103335357, LOC103331979, LOC103342290, LOC107880973, LOC107881186, LOC103333803, LOC103340611, LOC103339927, LOC103343465, LOC103327090, LOC103336667, LOC103344035, LOC103333450, LOC103337754, LOC103324993, LOC103331942, LOC103321030, LOC103328862, LOC103330674, LOC103334177, LOC103322139,
LOC103322092, LOC103334130, LOC103339518, LOC103338263, LOC103321520, LOC103336708, LOC103332093, LOC103322054, LOC107881466, LOC103341198, LOC103326924, LOC103331456, LOC103328100, LOC103322327, LOC103320031, LOC103342910, LOC103338249, LOC103342191, LOC103329111, LOC103342709, LOC103325016, LOC103332329, LOC103323144, LOC103327646, LOC103342548,
LOC103321739, LOC103323918, LOC103343557, LOC103342454, LOC103338805, LOC103324363, LOC103330077, LOC103323342, LOC103337147, LOC103341766, LOC103330943, LOC103331031, LOC103328166, LOC103335523, LOC103326902, LOC103344386, LOC103338941, LOC103321138, LOC103330758, LOC103338056, LOC107880070, LOC103344652, LOC103319847, LOC103325819, LOC103334612,
LOC103320674, LOC103318569, LOC103331151, LOC103333275, LOC103343626, LOC103342036, LOC103325090, LOC103333882, LOC103327249, LOC103327319, LOC103340052, LOC103331588, LOC103319954, LOC103342869, LOC103324105, LOC103337444, LOC103331016, LOC103326231, LOC103338433, LOC103339533, LOC103319705, LOC103330359, LOC103326094, LOC103338115, LOC103340554,
LOC103330233, LOC103318568, LOC103322602, LOC103339903, LOC103335629, LOC103338628, LOC103333470, LOC103335945, LOC103334187, LOC103341252, LOC103328337, LOC103337741, LOC103338079, LOC103320376, LOC103337400, LOC103336642, LOC103332501, LOC103324314, LOC103334921, LOC103318558, LOC103330079, LOC107880879, LOC103320402, LOC103333898, LOC103335202,
LOC103318894, LOC103343964, LOC103336636, LOC107880298, LOC103337099, LOC103327099, LOC103339820, LOC103331181, LOC103336957, LOC103339985, LOC103320534, LOC103340856, LOC103332771, LOC103327582, LOC103323307, LOC103321202, LOC103331343, LOC103335228, LOC103328334, LOC103344002, LOC103332974, LOC103340309, LOC103333246, LOC103325997, LOC103332795,
LOC103336114, LOC103323657, LOC103318570, LOC103333828, LOC103330874, LOC103331990, LOC103339125, LOC103337463, LOC103342328, LOC103323602, LOC103321124, LOC103321641, LOC103340428, LOC103339434, LOC103325674, LOC103340262, LOC103323141, LOC103344514, LOC103331577, LOC103325138, LOC103341081, LOC107880340, LOC103329131, LOC103318752, LOC103325225,
LOC103326541, LOC103325762, LOC103319277, LOC103334979, LOC103326618, LOC103333665, LOC103342352, LOC103324785, LOC103327446, LOC103331573, LOC103331961, LOC103333932, LOC103320299, LOC103331920, LOC107881611, LOC103320763, LOC103329884, LOC103342124, LOC103343504, LOC103322714, LOC103327119, LOC103326765, LOC103335795, LOC103321085, LOC103325081,
LOC103342419, LOC103332772, LOC103338103, LOC103319537, LOC103326784, LOC107881623, LOC107881102, LOC103326874, LOC103338904, LOC107880418, LOC103323006, LOC103335604, LOC103335492, LOC103319083, LOC103321006, LOC103321418, LOC103333396, LOC103322076, LOC103324404, LOC103329607, LOC103323445, LOC103334836, LOC103341985, LOC103324097, LOC107880244,
LOC103324036, LOC103333080, LOC107880115, LOC103340017, LOC103321963, LOC103332339, LOC103341486, LOC103339587, LOC103337910, LOC103323698, LOC103336641, LOC103332524, LOC103322518, LOC103336027, LOC103325883, LOC103326077, LOC103343715, LOC103342867, LOC103332768, LOC103344708, LOC107880247, LOC103319198, LOC103318824, LOC103336993, LOC103339406,
LOC103333150, LOC103326239, LOC103342418, LOC103323315, LOC103333830, LOC103331530, LOC103330358, LOC103341488, LOC103332973, LOC103334703, LOC103335830, LOC103336536, LOC103344578, LOC103344603, LOC103326228, LOC103331066, LOC103337616, LOC103321363, LOC103328000, LOC103324369, LOC103319153, LOC103327802, LOC103342013, TRNAN-GUU, LOC103338948,
LOC103331023, LOC103342350, LOC103331778, LOC103340816, LOC103339711, LOC103319802, LOC103332240, LOC103329627, LOC103340786, LOC103320110, LOC103334071, LOC103323091, LOC103332844, LOC103343530, LOC103319879, LOC103338877, LOC103333022, LOC103339789, LOC103338093, LOC103321742, LOC103322101, LOC103342967, LOC103323588, LOC103319142, LOC103342268,
LOC103323003, LOC103339521, LOC103333894, LOC103328953, LOC103334333, LOC103332843, LOC103331610, LOC103321117, LOC103321543, LOC103343468, LOC103327610, LOC103335987, LOC103333363, LOC103325855, LOC103337406, LOC103325823, LOC103333517, LOC103336224, LOC103335465, LOC103323459, LOC103326575, LOC103328143, LOC103327134, LOC103328893, LOC103318751,
LOC103329922, LOC103323336, LOC103327666, LOC103342475, LOC103328079, LOC103323443, LOC103341480, TRNAH-GUG, LOC103327217, LOC103344693, LOC103321314, LOC103338106, LOC103332021, LOC103326606, LOC103318559, LOC103330474, LOC103330349, LOC103331005, LOC103336842, LOC103323902, LOC103322232, LOC103324364, LOC103322387, LOC103332196, LOC103337782,
LOC103343467, LOC103331962, LOC103338498, LOC103342295, LOC103335464, LOC103327175, LOC103327410, LOC107880499, LOC103341426, LOC103322668, LOC103321969, LOC103344337, LOC103342426, LOC103323895, LOC103326499, LOC103320921, LOC103333074, LOC103340710, LOC103332533, LOC103331966, LOC103340396, LOC103332213, LOC103341162, LOC103344632, LOC103322362,
LOC103338851, LOC103340322, LOC103320491, LOC103338152, LOC103333596, LOC103320336, LOC103332327, LOC103342926, LOC103319640, LOC103333191, LOC103332268, LOC103336299, LOC103341082, LOC103332204, LOC103323477, LOC103324566, LOC103335201, LOC103335991, LOC103319338, LOC103327291, LOC103334269, LOC103326841, LOC103341720, LOC103324542, LOC107881546,
LOC103332870, LOC103332739, LOC103329172, LOC103338922, LOC103323597, LOC103324512, LOC103342605, LOC103325343, LOC103319421, LOC103330316, LOC103319691, LOC103340593, LOC103322698, LOC103342863, LOC103340298, LOC103333317, LOC107881105, LOC103327307, LOC103336853, LOC103329436, LOC103340706, LOC103341948, LOC103339376, LOC103342287, LOC103328656,
LOC103320174, LOC103344565, LOC103337828, LOC103337378, LOC103333771, LOC103343407, LOC103334058, LOC103344140, LOC103325132, LOC103329100, LOC103332336, LOC103330096, LOC103328697, LOC103327355, LOC103323965, LOC103318692, LOC103339829, LOC103337977, LOC103331782, LOC103342787, LOC103338383, LOC103321966, LOC103330759, LOC103327942, LOC103335594,
LOC103338543, LOC103319191, LOC103342431, LOC103344507, LOC103342003, LOC103339130, LOC103334006, LOC103324779, LOC103335116, LOC103335924, LOC107881439, LOC103337713, LOC103319088, LOC103341188, LOC103334623, LOC103336540
